EMBL GEMs Sediminimonas qiaohouensis DSM 21189: Fatty Acid Metabolism
Organism: Sediminimonas qiaohouensis DSM 21189
3 reactions.
The model file names no subsystems; reactions are grouped by the subsystem or pathway that their identifiers have in BiGG, VMH, KEGG or MetaCyc, so a group may be only a fragment of its pathway.

1. PLIPA1E160, EC 3.1.1.32
   H2O + Phosphatidylethanolamine (dihexadecanoyl, n-C16:0) => 2-Acyl-sn-glycero-3-phosphoethanolamine (n-C16:0) + H+ + Hexadecanoate (n-C16:0)  (cytosol)

2. PLIPA1E180, EC 3.1.1.32
   H2O + Phosphatidylethanolamine (dioctadecanoyl, n-C18:0) => 2-Acyl-sn-glycero-3-phosphoethanolamine (n-C18:0) + H+ + Octadecanoate (n-C18:0)  (cytosol)

3. Fatty acid oxidation (octadecanoate)
   ATP + 9 CoA + 8 FAD + 8 H2O + 8 NAD+ + Octadecanoate (n-C18:0) => 9 Acetyl-CoA + AMP + 8 FADH2 + 8 H+ + 8 NADH + Diphosphate  (cytosol)